EMBL GEMs Hymenobacter sedentarius DG5B: Transport
Organism: Hymenobacter sedentarius DG5B
55 reactions and 20 genes.
The model file names no subsystems; reactions are grouped by the subsystem or pathway that their identifiers have in BiGG, VMH, KEGG or MetaCyc, so a group may be only a fragment of its pathway.

reaction | equation | compartment | EC | gene rule | PMID
2PGLYCt6: 2 Phosphoglycolate transport inout via proton symport | H+ [extracellular space] + 2-Phosphoglycolate [extracellular space] ⇌ 2-Phosphoglycolate [cytosol] + H+ [cytosol] | several | - | - | -
ADNt2: Adenosine transport in via proton symport | Adenosine [extracellular space] + H+ [extracellular space] → Adenosine [cytosol] + H+ [cytosol] | several | - | WP_068188988.1 | -
ARBt2r: L-arabinose transport via proton symport | L-Arabinose [extracellular space] + H+ [extracellular space] ⇌ L-Arabinose [cytosol] + H+ [cytosol] | several | - | WP_082684876.1 | -
ASPt2r: L aspartate reversible transport via proton symport | L-Aspartate [extracellular space] + H+ [extracellular space] ⇌ L-Aspartate [cytosol] + H+ [cytosol] | several | - | WP_068196237.1 | -
CD2abc1: Cadmium transport out via ABC system | ATP [cytosol] + Cadmium [cytosol] + H2O [cytosol] → ADP [cytosol] + H+ [cytosol] + Phosphate [cytosol] + Cadmium [extracellular space] | several | 3.6.3.46 | WP_068193518.1 | -
CD2t4: Cadminum transport out via antiport | Cadmium [cytosol] + H+ [extracellular space] + Potassium [extracellular space] → H+ [cytosol] + Potassium [cytosol] + Cadmium [extracellular space] | several | - | WP_068190353.1 | -
CHLabc: Choline transport via ABC system | ATP [cytosol] + H2O [cytosol] + Choline [extracellular space] → ADP [cytosol] + Choline [cytosol] + H+ [cytosol] + Phosphate [cytosol] | several | - | WP_068189767.1 and WP_068197779.1 | -
COBALTt5: Cobalt (Co+2) transport via diffusion (extracellular to cytoplasm) | Co2+ [cytosol] ⇌ Co2+ [extracellular space] | several | - | WP_082685092.1 | -
Cut1: Copper export via ATPase | ATP [cytosol] + Cu2+ [cytosol] + H2O [cytosol] → ADP [cytosol] + H+ [cytosol] + Phosphate [cytosol] + Cu2+ [extracellular space] | several | 3.6.3.4 | WP_068196669.1 | -
CYTDt2: Cytidine transport in via proton symport | Cytidine [extracellular space] + H+ [extracellular space] → Cytidine [cytosol] + H+ [cytosol] | several | - | WP_068188988.1 | -
DACTt3: Diacetyl transport out via proton antiport | H+ [extracellular space] + Diacetyl [cytosol] → H+ [cytosol] + Diacetyl [extracellular space] | several | - | - | -
DDCAt2pp: Dodecanoate transport via proton symport | Dodecanoate (n-C12:0) [periplasm] + H+ [periplasm] → Dodecanoate (n-C12:0) [cytosol] + H+ [cytosol] | several | - | - | -
DEXTRINt2: Dextrin transport in via proton symport | H+ [extracellular space] + Dextrin [extracellular space] → H+ [cytosol] + Dextrin [cytosol] | several | - | - | -
DSERt2: D-serine transport via proton symport | H+ [extracellular space] + D-Serine [extracellular space] ⇌ H+ [cytosol] + D-Serine [cytosol] | several | - | - | -
FE2abc: Iron (II) transport via ABC system | ATP [cytosol] + H2O [cytosol] + Fe2+ [extracellular space] → ADP [cytosol] + Fe2+ [cytosol] + H+ [cytosol] + Phosphate [cytosol] | several | - | WP_068189277.1 or WP_082684889.1 | -
FRUt3: D-fructose transport in via proton symport (periplasm) | D-Fructose [periplasm] + H+ [periplasm] → D-Fructose [cytosol] + H+ [cytosol] | several | - | WP_082684876.1 | -
FUMt2r: Fumarate reversible transport via symport | Fumarate [extracellular space] + H+ [extracellular space] ⇌ Fumarate [cytosol] + H+ [cytosol] | several | - | WP_082684959.1 | -
GALCTNt2r: D-galactonate transport via proton symport, reversible | D-Galactonate [extracellular space] + H+ [extracellular space] ⇌ D-Galactonate [cytosol] + H+ [cytosol] | several | - | - | -
GALt2: D galactose transport in via proton symport | D-Galactose [extracellular space] + H+ [extracellular space] → D-Galactose [cytosol] + H+ [cytosol] | several | - | WP_068197049.1 or WP_082684876.1 | -
GALTpts: Galactitol transport via PEP:Pyr PTS | Phosphoenolpyruvate [cytosol] + Galactitol [extracellular space] → Galactitol 1-phosphate [cytosol] + Pyruvate [cytosol] | several | - | - | -
GALURt2r: D-galacturonate transport via proton symport, reversible | D-Galacturonate [extracellular space] + H+ [extracellular space] ⇌ D-Galacturonate [cytosol] + H+ [cytosol] | several | - | WP_068198082.1 | -
GLCURt2r: D-glucuronate transport via proton symport, reversible | D-Glucuronate [extracellular space] + H+ [extracellular space] ⇌ D-Glucuronate [cytosol] + H+ [cytosol] | several | - | WP_068198082.1 | -
GLUCAN2abc: Glucan transport via ATP transporter | ATP [cytosol] + H2O [cytosol] + Beta-1,3/1,4-glucan (Barley, n=6, Glc beta1->3,4 Glc) [extracellular space] → ADP [cytosol] + H+ [cytosol] + Phosphate [cytosol] + Beta-1,3/1,4-glucan (Barley, n=6, Glc beta1->3,4 Glc) [cytosol] | several | - | - | -
GLUCANabc: Glucan transport via ATP transporter | ATP [cytosol] + H2O [cytosol] + Beta-1,3/1,4-glucan (Barley, n=4, Glc beta1->3,4 Glc) [extracellular space] → ADP [cytosol] + H+ [cytosol] + Phosphate [cytosol] + Beta-1,3/1,4-glucan (Barley, n=4, Glc beta1->3,4 Glc) [cytosol] | several | - | - | -
GLUt2r: L glutamate transport via proton symport  reversible | L-Glutamate [extracellular space] + H+ [extracellular space] ⇌ L-Glutamate [cytosol] + H+ [cytosol] | several | - | WP_068196237.1 | -
GLUt4: Na+/glutamate symport | L-Glutamate [extracellular space] + Sodium [extracellular space] → L-Glutamate [cytosol] + Sodium [cytosol] | several | - | WP_068196237.1 | -
GLYBabc: Glycine betaine transport via ABC system | ATP [cytosol] + H2O [cytosol] + Glycine betaine [extracellular space] → ADP [cytosol] + Glycine betaine [cytosol] + H+ [cytosol] + Phosphate [cytosol] | several | - | WP_068189767.1 and WP_068197779.1 | -
GLYBt2r: Glycine betaine transport via proton symport, reversible | Glycine betaine [extracellular space] + H+ [extracellular space] ⇌ Glycine betaine [cytosol] + H+ [cytosol] | several | - | - | -
HEXSabc: Hexanesulfonate transport via ABC system | ATP [cytosol] + H2O [cytosol] + Hexanesulfonate [extracellular space] → ADP [cytosol] + H+ [cytosol] + Phosphate [cytosol] + Hexanesulfonate [cytosol] | several | - | - | -
HPACt2r: Ydroxyphenylacetate transport in via proton symporter | H+ [extracellular space] + 4-Hydroxyphenylacetate [extracellular space] ⇌ H+ [cytosol] + 4-Hydroxyphenylacetate [cytosol] | several | - | - | -
ID3ACALDt: Indoleacetaldehyde transport  extracellular | Indole 3 acetaldehyde [cytosol] ⇌ Indole 3 acetaldehyde [extracellular space] | several | - | - | -
INSt2: Inosine transport in via proton symport | H+ [extracellular space] + Inosine [extracellular space] → H+ [cytosol] + Inosine [cytosol] | several | - | WP_068188988.1 | -
INSTt2: Inositol transport in via proton symport | H+ [extracellular space] + Myo-Inositol [extracellular space] ⇌ H+ [cytosol] + Myo-Inositol [cytosol] | several | - | - | -
LMN2abc: Laminoribiose transport via ABC-transporter | ATP [cytosol] + H2O [cytosol] + Laminaribiose [extracellular space] → ADP [cytosol] + H+ [cytosol] + Phosphate [cytosol] + Laminaribiose [cytosol] | several | - | - | -
MAL_Dt2: D malate transport in via proton symport | H+ [extracellular space] + D-Malate [extracellular space] → H+ [cytosol] + D-Malate [cytosol] | several | - | - | -
MALt2r: L malate reversible transport via proton symport | H+ [extracellular space] + L-Malate [extracellular space] ⇌ H+ [cytosol] + L-Malate [cytosol] | several | - | WP_082684959.1 | -
MALTHPabc | ATP [cytosol] + H2O [cytosol] + Maltoheptaose [extracellular space] → ADP [cytosol] + H+ [cytosol] + Maltoheptaose [cytosol] + Phosphate [cytosol] | several | - | - | -
MGt5: Magnesium transport in/out via permease (no H+) | Magnesium [extracellular space] → Magnesium [cytosol] | several | - | WP_068190126.1 or WP_082685092.1 | -
MNt2: Manganese transport in via proton symport | H+ [extracellular space] + Mn2+ [extracellular space] → H+ [cytosol] + Mn2+ [cytosol] | several | - | WP_068189787.1 or WP_068190889.1 | -
NIabc: Nickel transport via ABC system | ATP [cytosol] + H2O [cytosol] + Nickel [extracellular space] → ADP [cytosol] + H+ [cytosol] + Nickel [cytosol] + Phosphate [cytosol] | several | 3.6.3.24 | - | -
OCDCAt2pp: Octadecanoate transport via proton symport | H+ [periplasm] + Octadecanoate (n-C18:0) [periplasm] → H+ [cytosol] + Octadecanoate (n-C18:0) [cytosol] | several | - | - | -
PROabc: L-proline transport via ABC system | ATP [cytosol] + H2O [cytosol] + L-Proline [extracellular space] → ADP [cytosol] + H+ [cytosol] + Phosphate [cytosol] + L-Proline [cytosol] | several | - | WP_068189767.1 and WP_068197779.1 | -
RAFFINt2: Raffinose transport in via proton symport | H+ [extracellular space] + Raffinose [extracellular space] → H+ [cytosol] + Raffinose [cytosol] | several | - | - | -
SO4t2: Sulfate transport in via proton symport | H+ [extracellular space] + Sulfate [extracellular space] → H+ [cytosol] + Sulfate [cytosol] | several | - | WP_068195732.1 | -
SPMDabc: Spermidine transport via ABC system | ATP [cytosol] + H2O [cytosol] + Spermidine [extracellular space] → ADP [cytosol] + H+ [cytosol] + Phosphate [cytosol] + Spermidine [cytosol] | several | 3.6.3.31 | - | -
St: Sulfur diffusion | Sulfur [extracellular space] ⇌ Sulfur [cytosol] | several | - | none (spontaneous) | -
TARTRt7: Tartrate/succinate antiporter | Succinate [cytosol] + L-tartrate [extracellular space] ⇌ L-tartrate [cytosol] + Succinate [extracellular space] | several | - | - | -
THMDt2: Thymidine transport in via proton symport | H+ [extracellular space] + Thymidine [extracellular space] → H+ [cytosol] + Thymidine [cytosol] | several | - | WP_068188988.1 | -
XYL3abc: Xylotriose ABC transport | ATP [cytosol] + H2O [cytosol] + Xylotriose [extracellular space] → ADP [cytosol] + H+ [cytosol] + Phosphate [cytosol] + Xylotriose [cytosol] | several | - | - | -
XYLANabc: Oligo-xylan ABC transport | ATP [cytosol] + H2O [cytosol] + Xylan (4 backbone units, 1 glcur side chain) [extracellular space] → ADP [cytosol] + H+ [cytosol] + Phosphate [cytosol] + Xylan (4 backbone units, 1 glcur side chain) [cytosol] | several | - | - | -
XYLBabc: Xylobiose ABC transport | ATP [cytosol] + H2O [cytosol] + Xylobiose [extracellular space] → ADP [cytosol] + H+ [cytosol] + Phosphate [cytosol] + Xylobiose [cytosol] | several | - | - | -
XYLt2: D-xylose transport in via proton symport | H+ [extracellular space] + D-Xylose [extracellular space] → H+ [cytosol] + D-Xylose [cytosol] | several | - | WP_082684876.1 | -
ZN2t4: Zinc transport out via antiport | Zinc [cytosol] + H+ [extracellular space] + Potassium [extracellular space] → H+ [cytosol] + Potassium [cytosol] + Zinc [extracellular space] | several | - | WP_068190353.1 | -
CA2abc1: Calcium efflux  via ABC system | ATP [cytosol] + Calcium [cytosol] + H2O [cytosol] → ADP [cytosol] + H+ [cytosol] + Phosphate [cytosol] + Calcium [extracellular space] | several | 3.6.3, 3.6.3.8 | WP_071885960.1 | -
CITt14: Citrate transport in via Ca complex | Calcium [extracellular space] + Citrate [extracellular space] + H+ [extracellular space] → Calcium [cytosol] + Citrate [cytosol] + H+ [cytosol] | several | - | WP_068191030.1 | -

Genes: WP_068188988.1, WP_082684876.1, WP_068196237.1, WP_071885960.1, WP_068193518.1, WP_068190353.1, WP_068189767.1, WP_068197779.1, WP_068191030.1, WP_082685092.1, WP_068196669.1, WP_068189277.1, WP_082684889.1, WP_082684959.1, WP_068197049.1, WP_068198082.1, WP_068190126.1, WP_068189787.1, WP_068190889.1, WP_068195732.1